A KEGG organism pathway
Organism: Mannheimia bovis (Prokaryotes > Bacteria > other Gammaproteobacteria > Mannheimia)
Genes are placed on KEGG's reference pathway by orthology. The organism may not use every step.

Reactions
* Hydrogen selenide => Selenophosphoric acid. ATP + Hydrogen selenide + H2O <=> AMP + Selenophosphoric acid + Orthophosphate (R03595, EC 2.7.9.3). Catalysed by selenide, water dikinase: selD (ICJ55_09770).
* L-Seryl-tRNA(Sec) + Selenophosphoric acid => L-Selenocysteinyl-tRNA(Sec). L-Seryl-tRNA(Sec) + Selenophosphoric acid <=> L-Selenocysteinyl-tRNA(Sec) + Orthophosphate (R08219, EC 2.9.1.1). Catalysed by L-seryl-tRNA(Ser) seleniumtransferase: ICJ55_02165.
* L-Selenocysteine => L-Selenocystathionine. O-Phosphorylhomoserine + L-Selenocysteine <=> L-Selenocystathionine + Orthophosphate (R04944, EC 2.5.1.48). Catalysed by cystathionine gamma-synthase: ICJ55_07850.
* L-Selenocystathionine => Selenohomocysteine. L-Selenocystathionine + H2O <=> Selenohomocysteine + Ammonia + Pyruvate (R04941, EC 4.4.1.13). Catalysed by cysteine-S-conjugate beta-lyase: metC (ICJ55_06650).
* Selenohomocysteine => L-Selenomethionine. Selenohomocysteine + 5-Methyltetrahydropteroyltri-L-glutamate <=> L-Selenomethionine + Tetrahydropteroyltri-L-glutamate (R09365, EC 2.1.1.14). Catalysed by 5-methyltetrahydropteroyltriglutamate--homocysteine methyltransferase: ICJ55_04920.
* L-Selenomethionine => Selenomethionyl-tRNA(Met). ATP + L-Selenomethionine + tRNA(Met) <=> AMP + Diphosphate + Selenomethionyl-tRNA(Met) (R04773, EC 6.1.1.10). Catalysed by methionyl-tRNA synthetase: metG (ICJ55_09360).
* L-Selenocysteine => L-Selenocystathionine. O-Succinyl-L-homoserine + L-Selenocysteine <=> L-Selenocystathionine + Succinate (R04946, EC 2.5.1.48). Catalysed by cystathionine gamma-synthase: ICJ55_07850.
* Selenite => Hydrogen selenide. Hydrogen selenide + 3 NADP+ + 3 H2O <=> Selenite + 3 NADPH + 5 H+ (R03596, EC 1.8.1.9). Catalysed by thioredoxin reductase (NADPH): trxB (ICJ55_10485).
* Methylselenic acid => Methaneselenol. 2 NADPH + 2 H+ + Methylselenic acid <=> 2 NADP+ + 2 H2O + Methaneselenol (R09372, EC 1.8.1.9). Catalysed by thioredoxin reductase (NADPH): trxB.

The pathway described above: Selenocompound metabolism - Mannheimia bovis
KEGG pathway mbos00450
Class: Metabolism > Metabolism of other amino acids
